Joubert syndrome
Organism: Gallus gallus. WikiPathways WP4656.
This pathway was inferred from Homo sapiens pathway WP4656.gpml (WP4656_r136252) with a 92.0% conversion rate.
Classified as: signaling pathway; ciliated cell; disease pathway; Joubert syndrome

Joubert syndrome (JS) is a rare hereditary disorder that is classified as a ciliopathy, and is caused by mutations occurring in genes essential for the development and proper functioning of primary cellular cilia. These hair-like structures located on the cell membrane are responsible for detecting and relaying external signals to the interior of the cell. The defining JS feature is the molar tooth sign (MTS), which is the particular manner in which a characteristic malformation of midbrain appears in radiological imaging, and which causes delays in both intellectual and motor development. A visual representation of the pathways underlying JS pathogenesis was synthesized, which might provide a more complete understanding of the disease, possibly aiding in better diagnosis and more successful treatment.
Data collection on the genes, pathways and interactions involved was done through a literature search in combination supported by online databases such as OMIM, STRING and GeneMANIA. The pathway was created using PathVisio version 3.3.0. Nodes were annotated using the appropriate Ensembl, ChEBI, or Uniprot-TrEMBL identifiers and standardized MIM notation was used to visualize the interactions between them.

A final pathway containing 88 unique nodes and 71 interactions was created. The pathway highlights three functional or structural areas of the primary cilium that appear to play important roles in JS pathogenesis, namely the basal body or centriole, the transition zone and ciliary trafficking. Furthermore, two specific complexes seem to be of particular interest; the B9 ciliary complex and the centriolar satellite contain eight and three JS-associated protein respectively. Lastly, the ARL13B-PDE6D-INPP5E signaling network ensures the proper functioning of INPP5E, and enzyme that converts lipid ciliary membrane components. All three proteins have been found to be mutated in JS patients.

Steps of the pathway:
- cGMP => GMP (catalysed by PDE6B:PDE6A complex; PMID 15224133)
- PtdIns(3,4,5)P3 -> PtdIns(3,4)P2 (catalysed by INPP5E; PMID 10764818, 10806194)
- PtdIns(3,4,5)P3 -> [Phosphoinositides metabolism]
- PtdIns(3,4)P2 -> [Phosphoinositides metabolism]
- RP2 binds UNC119:GTP:ARL3 complex (Binding of RP2 results in breaking of complex.; PMID 18376416)
- UNC119:GTP:ARL3 complex => GDP:ARL3 complex (PMID 18376416)
- UNC119:GTP:ARL3 complex => UNC119 (PMID 18376416)
- PDE6G -| PDE6B:PDE6A complex (PMID 15224133)
- NPHP3 binds UNC119:GTP:ARL3 complex
- NPHP3 -| DVL1 (PMID 18371931)
- NPHP3 binds CEP164 (PMID 22863007)
- DVL1 stimulates [Wnt]
- CEP164 is linked to CEP164 [nucleus]
- INVS -| DVL1 (PMID 18371931)
- ARL3 binds RHEB:PDE6D complex (Interaction was found in a M. musculus model.; Binding of ARL3 results in breaking of complex.; PMID 22002721)
- RHEB:PDE6D complex -> PDE6D (PMID 22002721)
- RHEB:PDE6D complex -> RHEB (PMID 22002721)
- RHEB stimulates MTOR (PMID 18413257)
- PtdIns(4,5)P2 -> [Phosphoinositides metabolism]
- PtdIns(4,5)P2 => PtdIns4P (catalysed by INPP5E; PMID 26305592)
- PtdIns4P -> [Phosphoinositides metabolism]
- PDE6D stimulates PDE6B:PDE6A complex (PMID 8798640)
- PDE6D is linked to PDE6D
- ARL2 binds RHEB:PDE6D complex (Interaction was found in a M. musculus model.; Binding of ARL2 results in breaking of complex.; PMID 22002721)
- BBS1 binds RAB3IP (PMID 17574030)
- GDP:ARL13B complex => GTP:ARL13B complex (PMID 23150559)
- GTP:ARL13B complex binds INPP5E:PDE6D complex (Binding of ARL13B results in breaking of complex.; PMID 23150559)
- INPP5E:PDE6D complex => INPP5E (PMID 23150559)
- INPP5E:PDE6D complex => PDE6D (PMID 23150559)
- INPP5E binds CEP164 (PMID 23150559)
- DVL3 stimulates [Wnt]
- DVL3 binds CEP164 (PMID 22863007)
- NPHP4:NPHP1 complex binds RPGRIP1L (PMID 21422230, 26982032)
- TMEM237 binds MYO5A (Interaction established in mouse model; PMID 20375344)
- TMEM237 binds MYO6 (Interaction established in mouse model; PMID 20375344)
- TMEM237 binds ARR3 (Interaction established in mouse model; PMID 20375344)
- TMEM237 -| DVL1 (PMID 22152675)
- TMEM237 -| RHOA
- RHOA stimulates [Wnt]
- GDP:RAB8A complex => RAB8A:GTP complex (catalysed by RAB3IP; PMID 30843452)
- RAB8A:GTP complex binds CEP290 (PMID 18694559, 18772192)
- CEP290 binds PCM1 (PMID 18772192, 21266464)
- CEP290 is linked to CEP290 [nucleus]
- PCM1 binds BBS4 (PMID 15107855, 21266464)
- CEP290 [nucleus] stimulates ATF4 [nucleus] (PMID 16682973)
- TMEM216 -| DVL1
- TMEM216 -| RHOA (PMID 20512146)
- TMEM67 -| RHOA (PMID 22121117)
- TMEM67 binds RPGRIP1L (PMID 26982032, 21422230)
- NIN binds PCM1 (PMID 12403812)
- OFD1 binds PCM1 (PMID 21266464)
- OFD1 is linked to OFD1 [nucleus]
- CETN1 binds PCM1 (PMID 12403812)
- MKS1 binds RPGRIP1L (PMID 21422230, 26982032)
- MKS1 binds FLNA (PMID 22121117)
- RAB8A binds AHI1 (PMID 19625297)
- AHI1 binds NPHP1 (Interaction was found in M. musculus.; PMID 21422230, 23532844)
- CC2D2A binds RPGRIP1L (PMID 21422230, 26982032)
- CC2D2A binds CEP290 (PMID 18950740)
- PCNT binds PCM1 (PMID 12403812)
- PCNT binds CCP110 (PMID 18694559, 16760425)
- CCP110 -| CEP290 (PMID 18694559)
- B9D2 binds RPGRIP1L (PMID 21422230, 26982032)
- TCTN1 binds TCTN3 (PMID 21725307)
- TCTN3 stimulates SHH (Interaction was found in M. musculus.; PMID 28800946)
- TCTN2 binds TCTN3 (PMID 21725307)
- B9D1 binds RPGRIP1L (PMID 21422230, 26982032)
- ZNF423 binds CEP290 (PMID 22863007)
- ZNF423 is linked to ZNF423 [nucleus]
- CETN2 binds CCP110 (PMID 16760425)
- Calmodulin binds CCP110 (PMID 16760425)
- NBS:MRE11:RAD50 complex stimulates ATM [nucleus] (PMID 22863007)
- NBS:MRE11:RAD50 complex binds PARP1 [nucleus] (PMID 22863007)
- KAT5 [nucleus] stimulates ATM [nucleus] (PMID 22863007)

Also drawn, without a connecting line: TA3; CEP104; TMEM138; ARMC9; CEP41; CEP120; SUFU; PIBF1; CSPP1; CPLANE1

Gene products (74): TMEM17, TMEM67, TMEM216, TA3, RAB3IP, SUFU, ATF4, CEP97, MYO5A, RHOA, MYO6, ARR3, FLNA, PIBF1, TCTN3, TMEM138, KAT5, PARP1, PCM1, CEP120, PCNT, PDE6B, ATM, NPHP4, SHH, TCTN1, CPLANE1, NIN, CSPP1, TMEM231, ARMC9, ARL13B, CCP110, CEP104, ZNF423, CETN1, CETN2, TMEM237, MRE11, PDE6G, TCTN2, B9D1, RAD50, OFD1, CEP41, NPHP1, AHI1, B9D2, CC2D2A, MKS1, PDE6D, RAB8A, CEP290, CEP164, DVL1, RPGRIP1L, DVL3, BBS4, ARL2, RP2, BBS9, RHEB, BBS5, BBS7, UNC119, ANKS6, NPHP3, MTOR, TTC8, INVS, NEK8, BBS2, INPP5E, ARL3

Small molecules: GDP, NBS, GMP, cGMP, Calmodulin, GTP, PtdIns4P, PtdIns(3,4,5)P3, PtdIns(4,5)P2, PtdIns(3,4)P2

Linked pathways: Wnt; Phosphoinositides metabolism
Diagram labels: Ciliary trafficking; JS-associated gene product; Non JS-associated gene product; Metabolite; Pathway; Conversion; Legend; Binding; Activation; Catalysis; Inhibition; Ciliary membrane; Links two identical nodes; Transition zone; Axoneme; Basal body / centriole; Nucleus
Notes on components:
- PCM1: Component of the centriolar satellite.
- OFD1: Component of the centriolar satellite.
- CEP290: Component of the centriolar satellite.
References:
- Sayer JA et al. (2006) The centrosomal protein nephrocystin-6 is mutated in Joubert syndrome and activates transcription factor ATF4. Nat Genet. PMID 16682973
- Chih B et al. (2011) A ciliopathy complex at the transition zone protects the cilia as a privileged membrane domain. Nat Cell Biol. PMID 22179047
- Lopes CA et al. (2011) Centriolar satellites are assembly points for proteins implicated in human ciliopathies, including oral-facial-digital syndrome 1. J Cell Sci. PMID 21266464
- Kim JC et al. (2004) The Bardet-Biedl protein BBS4 targets cargo to the pericentriolar region and is required for microtubule anchoring and cell cycle progression. Nat Genet. PMID 15107855
- Florio SK et al. (1996) Solubilization of membrane-bound rod phosphodiesterase by the rod phosphodiesterase recombinant delta subunit. J Biol Chem. PMID 8798640
- . PMID 23793029
- Adams M et al. (2012) A meckelin-filamin A interaction mediates ciliogenesis. Hum Mol Genet. PMID 22121117
- Zuniga FI et al. (2010) Deciphering the structure and function of Als2cr4 in the mouse retina. Invest Ophthalmol Vis Sci. PMID 20375344
- Ismail SA et al. (2011) Arl2-GTP and Arl3-GTP regulate a GDI-like transport system for farnesylated cargo. Nat Chem Biol. PMID 22002721
- Tsang WY et al. (2008) CP110 suppresses primary cilia formation through its interaction with CEP290, a protein deficient in human ciliary disease. Dev Cell. PMID 18694559
- Williams CL et al. (2011) MKS and NPHP modules cooperate to establish basal body/transition zone membrane associations and ciliary gate function during ciliogenesis. J Cell Biol. PMID 21422230
- Gorden NT et al. (2008) CC2D2A is mutated in Joubert syndrome and interacts with the ciliopathy-associated basal body protein CEP290. Am J Hum Genet. PMID 18950740
- Sato T et al. (2008) Characterization of the Rheb-mTOR signaling pathway in mammalian cells: constitutive active mutants of Rheb and mTOR. Methods Enzymol. PMID 18413257
- Hsiao YC et al. (2009) Ahi1, whose human ortholog is mutated in Joubert syndrome, is required for Rab8a localization, ciliogenesis and vesicle trafficking. Hum Mol Genet. PMID 19625297
- Kim J et al. (2008) CEP290 interacts with the centriolar satellite component PCM-1 and is required for Rab8 localization to the primary cilium. Hum Mol Genet. PMID 18772192
- Cote RH (2004) Characteristics of photoreceptor PDE (PDE6): similarities and differences to PDE5. Int J Impot Res. PMID 15224133
- Bergmann C et al. (2008) Loss of nephrocystin-3 function can cause embryonic lethality, Meckel-Gruber-like syndrome, situs inversus, and renal-hepatic-pancreatic dysplasia. Am J Hum Genet. PMID 18371931
- Chaki M et al. (2012) Exome capture reveals ZNF423 and CEP164 mutations, linking renal ciliopathies to DNA damage response signaling. Cell. PMID 22863007
- Wang C et al. (2017) Three Tctn proteins are functionally conserved in the regulation of neural tube patterning and Gli3 processing but not ciliogenesis and Hedgehog signaling in the mouse. Dev Biol. PMID 28800946
- Tsang WY et al. (2006) CP110 cooperates with two calcium-binding proteins to regulate cytokinesis and genome stability. Mol Biol Cell. PMID 16760425
- Tong SJ et al. (2019) Guanine nucleotide exchange factors activate Rab8a for Toll-like receptor signalling. Small GTPases. PMID 30843452
- Kisseleva MV et al. (2000) The isolation and characterization of a cDNA encoding phospholipid-specific inositol polyphosphate 5-phosphatase. J Biol Chem. PMID 10764818
- Veltel S et al. (2008) The retinitis pigmentosa 2 gene product is a GTPase-activating protein for Arf-like 3. Nat Struct Mol Biol. PMID 18376416
- Humbert MC et al. (2012) ARL13B, PDE6D, and CEP164 form a functional network for INPP5E ciliary targeting. Proc Natl Acad Sci U S A. PMID 23150559
- Nachury MV et al. (2007) A core complex of BBS proteins cooperates with the GTPase Rab8 to promote ciliary membrane biogenesis. Cell. PMID 17574030
- Garcia-Gonzalo FR et al. (2015) Phosphoinositides Regulate Ciliary Protein Trafficking to Modulate Hedgehog Signaling. Dev Cell. PMID 26305592
- Valente EM et al. (2010) Mutations in TMEM216 perturb ciliogenesis and cause Joubert, Meckel and related syndromes. Nat Genet. PMID 20512146
- Garcia-Gonzalo FR et al. (2011) A transition zone complex regulates mammalian ciliogenesis and ciliary membrane composition. Nat Genet. PMID 21725307
- Kong AM et al. (2000) Cloning and characterization of a 72-kDa inositol-polyphosphate 5-phosphatase localized to the Golgi network. J Biol Chem. PMID 10806194
- Ku MC et al. (2003) Poly(ADP-ribose) polymerase 1 interacts with OAZ and regulates BMP-target genes. Biochem Biophys Res Commun. PMID 14623329
- Hanzal-Bayer M et al. (2002) The complex of Arl2-GTP and PDE delta: from structure to function. EMBO J. PMID 11980706
- Dammermann A et al. (2002) Assembly of centrosomal proteins and microtubule organization depends on PCM-1. J Cell Biol. PMID 12403812
- Li C et al. (2016) MKS5 and CEP290 Dependent Assembly Pathway of the Ciliary Transition Zone. PLoS Biol. PMID 26982032
- Tuz K et al. (2013) The Joubert syndrome-associated missense mutation (V443D) in the Abelson-helper integration site 1 (AHI1) protein alters its localization and protein-protein interactions. J Biol Chem. PMID 23532844
- Wright KJ et al. (2011) An ARL3-UNC119-RP2 GTPase cycle targets myristoylated NPHP3to the primary cilium. Genes Dev. PMID 22085962
- Huang L et al. (2011) TMEM237 is mutated in individuals with a Joubert syndrome related disorder and expands the role of the TMEM family at the ciliary transition zone. Am J Hum Genet. PMID 22152675